Pathway: Carbon fixation pathways in prokaryotes - Nosocomiicoccus massiliensis
KEGG pathway nmy00720
Organism: Nosocomiicoccus massiliensis (Prokaryotes > Bacteria > Bacilli > Nosocomiicoccus)
Projected from a reference pathway through KEGG orthologs, so not all of it need apply to this organism.
Class: Metabolism > Energy metabolism

## Reductive citrate cycle (Arnon-Buchanan cycle) (module M00173, partly present)
(1) Acetyl-CoA => Pyruvate. 2 Reduced ferredoxin + Acetyl-CoA + CO2 + 2 H+ <=> 2 Oxidized ferredoxin + Pyruvate + CoA (R01196, EC 1.2.7.11). Catalysed by 2-oxoglutarate/2-oxoacid ferredoxin oxidoreductase subunit alpha: CJ229_000870; 2-oxoglutarate/2-oxoacid ferredoxin oxidoreductase subunit beta: CJ229_000875.
(2) Pyruvate => Phosphoenolpyruvate. Reaction R00199 or R00206. No gene is listed for this step.
(3) Phosphoenolpyruvate => Oxaloacetate. Reaction R00345. No gene is listed for this step.
(4) Oxaloacetate => (S)-Malate. Reaction R00342. No gene is listed for this step.
(5) (S)-Malate <=> Fumarate. (S)-Malate <=> Fumarate + H2O (R01082, EC 4.2.1.2). Catalysed by fumarate hydratase, class II: fumC (CJ229_003505).
(6) Fumarate <=> Succinate. Quinone + Succinate <=> Hydroquinone + Fumarate (R02164, EC 1.3.5.1). Catalysed by succinate dehydrogenase flavoprotein subunit: sdhA (CJ229_002485); succinate dehydrogenase iron-sulfur subunit: sdhB (CJ229_002480); succinate dehydrogenase cytochrome b subunit: CJ229_002490.
(7) Succinate => Succinyl-CoA. ATP + Succinate + CoA <=> ADP + Orthophosphate + Succinyl-CoA (R00405, EC 6.2.1.5). Catalysed by succinyl-CoA synthetase alpha subunit: sucD (CJ229_000680); succinyl-CoA synthetase beta subunit: sucC (CJ229_000675).
(8) Succinyl-CoA => 2-Oxoglutarate. 2 Reduced ferredoxin + Succinyl-CoA + CO2 + 2 H+ <=> 2 Oxidized ferredoxin + 2-Oxoglutarate + CoA (R01197, EC 1.2.7.11, 1.2.7.3). Catalysed by 2-oxoglutarate/2-oxoacid ferredoxin oxidoreductase subunit alpha: CJ229_000870; 2-oxoglutarate/2-oxoacid ferredoxin oxidoreductase subunit beta: CJ229_000875.
(9) 2-Oxoglutarate => Isocitrate. Isocitrate + NADP+ <=> 2-Oxoglutarate + CO2 + NADPH + H+ (R00267, EC 1.1.1.42). Catalysed by isocitrate dehydrogenase: icd (CJ229_002620).
(10) Isocitrate => cis-Aconitate. Isocitrate <=> cis-Aconitate + H2O (R01900, EC 4.2.1.3). Catalysed by aconitate hydratase A / 2-methylisocitrate dehydratase: acnA (CJ229_002365).
(11) cis-Aconitate => Citrate. Citrate <=> cis-Aconitate + H2O (R01325, EC 4.2.1.3). Catalysed by aconitate hydratase A / 2-methylisocitrate dehydratase: acnA.
(12) Citrate => (3S)-Citryl-CoA. Reaction R01322. No gene is listed for this step.
(13) (3S)-Citryl-CoA => Oxaloacetate + Acetyl-CoA. Reaction R00354. No gene is listed for this step.

## Further reactions
Acetyl-CoA => Malonyl-CoA. ATP + Acetyl-CoA + HCO3- <=> ADP + Orthophosphate + Malonyl-CoA (R00742, EC 6.4.1.2). Catalysed by acetyl-CoA carboxylase, biotin carboxylase subunit: accC (CJ229_001735), CJ229_006015; acetyl-CoA carboxylase carboxyl transferase subunit alpha: CJ229_002645; acetyl-CoA carboxylase carboxyl transferase subunit beta: accD (CJ229_002650); acetyl-CoA carboxylase biotin carboxyl carrier protein: accB (CJ229_001730), CJ229_006020.
Formate + Tetrahydrofolate => 10-Formyltetrahydrofolate. Tetrahydrofolate + Formate + ATP <=> ADP + Orthophosphate + 10-Formyltetrahydrofolate (R00943, EC 6.3.4.3). Catalysed by formate--tetrahydrofolate ligase: CJ229_002860.
10-Formyltetrahydrofolate => 5,10-Methenyltetrahydrofolate. 5,10-Methenyltetrahydrofolate + H2O <=> 10-Formyltetrahydrofolate + H+ (R01655, EC 3.5.4.9). Catalysed by methylenetetrahydrofolate dehydrogenase (NADP+) / methenyltetrahydrofolate cyclohydrolase: CJ229_004185, folD (CJ229_008725).
5,10-Methenyltetrahydrofolate => 5,10-Methylenetetrahydrofolate. 5,10-Methylenetetrahydrofolate + NADP+ <=> 5,10-Methenyltetrahydrofolate + NADPH (R01220, EC 1.5.1.5). Catalysed by methylenetetrahydrofolate dehydrogenase (NADP+) / methenyltetrahydrofolate cyclohydrolase: CJ229_004185, folD.
Acetate => Acetyl-CoA. ATP + Acetate + CoA <=> AMP + Diphosphate + Acetyl-CoA (R00235, EC 6.2.1.1). Catalysed by acetyl-CoA synthetase: acsA (CJ229_002865).
